Gluconeogenesis in Anhinga anhinga

Class: Carbohydrate biosynthesis. Proteins placed by automatic annotation (unreviewed entries).

Member: phosphoenolpyruvate carboxykinase (GTP) (EC 4.1.1.32). Genes: Pck1 (ANHANH_R04521, A0A851PNF8)
  oxaloacetate + GTP = phosphoenolpyruvate + GDP + CO2 [RHEA:10388]
  L-seryl-[protein] + GTP = O-phospho-L-seryl-[protein] + GDP + H(+) [RHEA:64020]
Member: fructose-bisphosphatase (EC 3.1.3.11). Genes: Fbp2 (ANHANH_R07881, A0A851PZS8), Fbp1 (ANHANH_R07880, A0A851Q5K0)
  beta-D-fructose 1,6-bisphosphate + H2O = beta-D-fructose 6-phosphate + phosphate [RHEA:11064]
Member: glucose-6-phosphatase (EC 3.1.3.9). Genes: G6pc2 (ANHANH_R05773, A0A851PKN8), G6pc (ANHANH_R04836, A0A851QD92)
  D-glucose 6-phosphate + H2O = D-glucose + phosphate [RHEA:16689]
Member: triose-phosphate isomerase (EC 5.3.1.1); methylglyoxal synthase (EC 4.2.3.3). Genes: Tpi1 (ANHANH_R01537, A0A851Q049), Tpi1a (ANHANH_R14791, A0A851QDY7)
  D-glyceraldehyde 3-phosphate = dihydroxyacetone phosphate [RHEA:18585]
  dihydroxyacetone phosphate = methylglyoxal + phosphate [RHEA:17937]
